Chromatin organisation > post-translational histone modification > histone lysine methylation > COMPASS histone trimethylation complex
Oryza sativa ssp. indica, MapMan bin assignment (PLAZA 5.0)

Identifier: 12.3.3.1
Parent bin: Chromatin organisation > post-translational histone modification > histone lysine methylation
Child terms with annotated genes: Chromatin organisation > post-translational histone modification > histone lysine methylation > COMPASS histone trimethylation complex > component ASH2 (2); Chromatin organisation > post-translational histone modification > histone lysine methylation > COMPASS histone trimethylation complex > component RBL (1); Chromatin organisation > post-translational histone modification > histone lysine methylation > COMPASS histone trimethylation complex > component WDR5 (2); Chromatin organisation > post-translational histone modification > histone lysine methylation > COMPASS histone trimethylation complex > auxiliary component S2Lb (1)

Chromatin organisation > post-translational histone modification > histone lysine methylation > COMPASS histone trimethylation complex > component ASH2 (2):
OsR498G1119406700.01, OsR498G1220920500.01

Chromatin organisation > post-translational histone modification > histone lysine methylation > COMPASS histone trimethylation complex > component RBL (1):
OsR498G0305433600.01

Chromatin organisation > post-translational histone modification > histone lysine methylation > COMPASS histone trimethylation complex > component WDR5 (2):
- OsR498G0306967100.01
- OsR498G0714609300.01

Chromatin organisation > post-translational histone modification > histone lysine methylation > COMPASS histone trimethylation complex > auxiliary component S2Lb (1):
OsR498G0714672700.01
